Menaquinone biosynthesis in Bremerella volcania

Class: Quinol/quinone metabolism. Proteins placed by automatic annotation (unreviewed entries).

Sub-pathway: menaquinol from 1,4-dihydroxy-2-naphthoate
Step 2 of 2: demethylmenaquinone methyltransferase (EC 2.1.1.163). Genes: ubiE_1 (Pan97_13980, A0A518C5A1)
  a 2-demethylmenaquinol + S-adenosyl-L-methionine = a menaquinol + S-adenosyl-L-homocysteine + H(+) [RHEA:42640]

Not placed at a step:
Member: aminodeoxyfutalosine synthase (EC 2.5.1.120). Genes: mqnE_1 (Pan97_13950, A0A518C587)
  3-[(1-carboxyvinyl)-oxy]benzoate + S-adenosyl-L-methionine + H2O = 6-amino-6-deoxyfutalosine + hydrogencarbonate + L-methionine + H(+) [RHEA:33075]
Member: cyclic dehypoxanthinyl futalosine synthase (EC 1.21.98.1). Genes: mqnE_2 (Pan97_33390, A0A518CAN3)
  dehypoxanthine futalosine + S-adenosyl-L-methionine = cyclic dehypoxanthinylfutalosinate + 5'-deoxyadenosine + L-methionine + H(+) [RHEA:33083]
Member: 5,8-dihydroxy-2-naphthoate synthase (EC 4.1.99.29). Genes: mqnD (Pan97_46290, A0A518CEB3)
  cyclic dehypoxanthinylfutalosinate = 1,4-dihydroxy-6-naphthoate + dihydroxyacetone [RHEA:33087]
Member: chorismate dehydratase (EC 4.2.1.151). Genes: mqnA (Pan97_33380, A0A518CAN5)
  chorismate = 3-[(1-carboxyvinyl)-oxy]benzoate + H2O [RHEA:40051]
